Membrane Lipid Metabolism in Nitrosovibrio tenuis Nv1
Subsystem of EMBL GEMs Nitrosovibrio tenuis Nv1, a genome-scale metabolic model of Nitrosovibrio tenuis Nv1. It holds 54 reactions and 17 genes.
The model file names no subsystems; reactions are grouped by the subsystem or pathway that their identifiers have in BiGG, VMH, KEGG or MetaCyc, so a group may be only a fragment of its pathway.

- Butanoyl-CoA + FAD ⇌ Crotonoyl-CoA + FADH2 in the cytosol. Acyl-CoA dehydrogenase (butanoyl-CoA) (EC 1.3.99.3), encoded by WP_090828951.1.
- (S)-3-Hydroxybutanoyl-CoA ⇌ Crotonoyl-CoA + H2O in the cytosol. 3-hydroxyacyl-CoA dehydratase (3-hydroxybutanoyl-CoA) (EC 4.2.1.55), encoded by WP_090829018.1.
- FAD + Hexanoyl-CoA (n-C6:0CoA) ⇌ FADH2 + Trans-Hex-2-enoyl-CoA in the cytosol. Acyl-CoA dehydrogenase (hexanoyl-CoA) (EC 1.3.99.3), encoded by WP_090828951.1.
- (S)-3-Hydroxyhexanoyl-CoA ⇌ H2O + Trans-Hex-2-enoyl-CoA in the cytosol. 3-hydroxyacyl-CoA dehydratase (3-hydroxyhexanoyl-CoA) (EC 4.2.1.74), encoded by WP_090829018.1.
- FAD + Octanoyl-CoA (n-C8:0CoA) ⇌ FADH2 + Trans-Oct-2-enoyl-CoA in the cytosol. Acyl-CoA dehydrogenase (octanoyl-CoA) (EC 1.3.99.3), encoded by WP_090828951.1.
- (S)-3-Hydroxyoctanoyl-CoA ⇌ H2O + Trans-Oct-2-enoyl-CoA in the cytosol. 3-hydroxyacyl-CoA dehydratase (3-hydroxyoctanoyl-CoA) (EC 4.2.1.74), encoded by WP_090829018.1.
- Dodecanoyl-CoA (n-C12:0CoA) + FAD → Trans-Dodec-2-enoyl-CoA + FADH2 in the cytosol. Acyl-CoA dehydrogenase (dodecanoyl-CoA) (EC 1.3.99.3), encoded by WP_090828951.1.
- (S)-3-Hydroxydodecanoyl-CoA ⇌ Trans-Dodec-2-enoyl-CoA + H2O in the cytosol. 3-hydroxyacyl-CoA dehydratase (3-hydroxydodecanoyl-CoA) (EC 4.2.1.74), encoded by WP_090829018.1.
- FAD + Tetradecanoyl-CoA (n-C14:0CoA) ⇌ FADH2 + Trans-Tetradec-2-enoyl-CoA in the cytosol. Acyl-CoA dehydrogenase (tetradecanoyl-CoA) (EC 1.3.99.3), encoded by WP_090828951.1.
- Tetradecenoyl-CoA (n-C14:1CoA) ⇌ Trans-Tetradec-2-enoyl-CoA in the cytosol. 3-cis-2-trans-enoyl-CoA isomerase (EC 5.3.3.8), encoded by WP_090828070.1.
- (S)-3-Hydroxytetradecanoyl-CoA ⇌ H2O + Trans-Tetradec-2-enoyl-CoA in the cytosol. 3-hydroxyacyl-CoA dehydratase (3-hydroxytetradecanoyl-CoA) (EC 4.2.1.74), encoded by WP_090829018.1.
- FAD + Stearoyl-CoA (n-C18:0CoA) ⇌ FADH2 + Trans-Octadec-2-enoyl-CoA in the cytosol. Acyl-CoA dehydrogenase (octadecanoyl-CoA), encoded by WP_090828951.1.
- Octadecenoyl-CoA (n-C18:1CoA) ⇌ Trans-Octadec-2-enoyl-CoA in the cytosol. 3-cis-2-trans-enoyl-CoA isomerase (EC 5.3.3.8), encoded by WP_090828070.1.
- (S)-3-Hydroxyoctadecanoyl-CoA ⇌ H2O + Trans-Octadec-2-enoyl-CoA in the cytosol. 3-hydroxyacyl-CoA dehydratase (3-hydroxyoctadecanoyl-CoA) (EC 4.2.1.134), no gene assigned.
- Hexadecenoyl-CoA (n-C16:1CoA) ⇌ Trans-Hexadec-2-enoyl-CoA in the cytosol. 3-cis-2-trans-enoyl-CoA isomerase (EC 5.3.3.8), encoded by WP_090828070.1.
- FAD + Palmitoyl-CoA (n-C16:0CoA) ⇌ FADH2 + Trans-Hexadec-2-enoyl-CoA in the cytosol. Acyl-CoA dehydrogenase (hexadecanoyl-CoA) (EC 1.3.99.3), encoded by WP_090828951.1.
- (S)-3-Hydroxyhexadecanoyl-CoA ⇌ H2O + Trans-Hexadec-2-enoyl-CoA in the cytosol. 3-hydroxyacyl-CoA dehydratase (3-hydroxyhexadecanoyl-CoA) (EC 4.2.1.74), encoded by WP_090829018.1.
- (S)-3-Hydroxyoctadecanoyl-CoA + NAD+ → 3-Oxooctadecanoyl-CoA + H+ + NADH in the cytosol. 3-hydroxyacyl-CoA dehydrogenase (3-oxooctadecanoyl-CoA) (EC 1.1.1.35), encoded by WP_090828070.1.
- 3-Oxooctadecanoyl-CoA + CoA ⇌ Acetyl-CoA + Palmitoyl-CoA (n-C16:0CoA) in the cytosol. Acetyl-CoA acyltransferase (hexadecanoyl-CoA), (r), no gene assigned.
- 2 Acetyl-CoA ⇌ Acetoacetyl-CoA + CoA in the cytosol. Acetyl-CoA C-acetyltransferase (EC 2.3.1.9), encoded by WP_090828948.1.
- Acetoacetyl-CoA + H+ + NADH ⇌ (S)-3-Hydroxybutanoyl-CoA + NAD+ in the cytosol. 3-hydroxyacyl-CoA dehydrogenase (acetoacetyl-CoA) (EC 1.1.1.35), encoded by WP_090829018.1.
- (S)-3-Hydroxybutanoyl-CoA + NAD+ → Acetoacetyl-CoA + H+ + NADH in the cytosol. 3-hydroxyacyl-CoA dehydrogenase (acetoacetyl-CoA) (EC 1.1.1.35), encoded by WP_090828070.1.
- Acetyl-CoA + Butanoyl-CoA ⇌ 3-Oxohexanoyl-CoA + CoA in the cytosol. Acetyl-CoA C-acyltransferase (butanoyl-CoA) (r) (EC 2.3.1.9), encoded by WP_090828948.1.
- 3-Oxohexanoyl-CoA + H+ + NADH ⇌ (S)-3-Hydroxyhexanoyl-CoA + NAD+ in the cytosol. 3-hydroxyacyl-CoA dehydrogenase (3-oxohexanoyl-CoA) (EC 1.1.1.35), encoded by WP_090829018.1.
- (S)-3-Hydroxyhexanoyl-CoA + NAD+ → 3-Oxohexanoyl-CoA + H+ + NADH in the cytosol. 3-hydroxyacyl-CoA dehydrogenase (3-oxohexanoyl-CoA) (EC 1.1.1.35), encoded by WP_090828070.1.
- Acetyl-CoA + Hexanoyl-CoA (n-C6:0CoA) ⇌ 3-Oxooctanoyl-CoA + CoA in the cytosol. Acetyl-CoA C-acyltransferase (hexanoyl-CoA) (r) (EC 2.3.1.9), encoded by WP_090828948.1.
- 3-Oxooctanoyl-CoA + H+ + NADH ⇌ (S)-3-Hydroxyoctanoyl-CoA + NAD+ in the cytosol. 3-hydroxyacyl-CoA dehydrogenase (3-oxooctanoyl-CoA) (EC 1.1.1.35), encoded by WP_090829018.1.
- (S)-3-Hydroxyoctanoyl-CoA + NAD+ → 3-Oxooctanoyl-CoA + H+ + NADH in the cytosol. 3-hydroxyacyl-CoA dehydrogenase (3-oxooctanoyl-CoA) (EC 1.1.1.35), encoded by WP_090828070.1.
- Acetyl-CoA + Octanoyl-CoA (n-C8:0CoA) ⇌ 3-Oxodecanoyl-CoA + CoA in the cytosol. Acetyl-CoA C-acyltransferase (octanoyl-CoA) (r) (EC 2.3.1.9), encoded by WP_090828948.1.
- 3-Oxodecanoyl-CoA + H+ + NADH ⇌ (S)-3-Hydroxydecanoyl-CoA + NAD+ in the cytosol. 3-hydroxyacyl-CoA dehydrogenase (3-oxodecanoyl-CoA) (EC 1.1.1.35), encoded by WP_090829018.1.
- (S)-3-Hydroxydecanoyl-CoA ⇌ Trans-Dec-2-enoyl-CoA + H2O in the cytosol. 3-hydroxyacyl-CoA dehydratase (3-hydroxydecanoyl-CoA) (EC 4.2.1.74), encoded by WP_090829018.1.
- Decanoyl-CoA (n-C10:0CoA) + FAD ⇌ Trans-Dec-2-enoyl-CoA + FADH2 in the cytosol. Acyl-CoA dehydrogenase (decanoyl-CoA) (EC 1.3.99.3), encoded by WP_090828951.1.
- (S)-3-Hydroxydecanoyl-CoA + NAD+ → 3-Oxodecanoyl-CoA + H+ + NADH in the cytosol. 3-hydroxyacyl-CoA dehydrogenase (3-oxodecanoyl-CoA) (EC 1.1.1.35), encoded by WP_090828070.1.
- Acetyl-CoA + Dodecanoyl-CoA (n-C12:0CoA) ⇌ 3-Oxotetradecanoyl-CoA + CoA in the cytosol. Acetyl-CoA C-acyltransferase (dodecanoyl-CoA) (r) (EC 2.3.1.9), encoded by WP_090828948.1.
- 3-Oxotetradecanoyl-CoA + H+ + NADH ⇌ (S)-3-Hydroxytetradecanoyl-CoA + NAD+ in the cytosol. 3-hydroxyacyl-CoA dehydrogenase (3-oxotetradecanoyl-CoA) (EC 1.1.1.35), encoded by WP_090829018.1.
- (S)-3-Hydroxytetradecanoyl-CoA + NAD+ → 3-Oxotetradecanoyl-CoA + H+ + NADH in the cytosol. 3-hydroxyacyl-CoA dehydrogenase (3-oxotetradecanoyl-CoA) (EC 1.1.1.35), encoded by WP_090828070.1.
- Acetyl-CoA + Tetradecanoyl-CoA (n-C14:0CoA) ⇌ 3-Oxohexadecanoyl-CoA + CoA in the cytosol. Acetyl-CoA C-acyltransferase (tetradecanoyl-CoA) (r) (EC 2.3.1.9), encoded by WP_090828948.1.
- 3-Oxohexadecanoyl-CoA + H+ + NADH ⇌ (S)-3-Hydroxyhexadecanoyl-CoA + NAD+ in the cytosol. 3-hydroxyacyl-CoA dehydrogenase (3-oxohexadecanoyl-CoA) (EC 1.1.1.35), encoded by WP_090829018.1.
- (S)-3-Hydroxyhexadecanoyl-CoA + NAD+ → 3-Oxohexadecanoyl-CoA + H+ + NADH in the cytosol. 3-hydroxyacyl-CoA dehydrogenase (3-oxohexadecanoyl-CoA) (EC 1.1.1.35), encoded by WP_090828070.1.
- Acetyl-CoA + ATP + Bicarbonate → ADP + H+ + Malonyl-CoA + Phosphate in the cytosol. Acetyl-CoA carboxylase (EC 6.4.1.2), encoded by WP_090828333.1 and WP_090828334.1 and WP_090828525.1 and WP_090828613.1.
- Acyl carrier protein + Malonyl-CoA ⇌ CoA + Malonyl-[acyl-carrier protein] in the cytosol. Malonyl-CoA-ACP transacylase (EC 2.3.1.86), encoded by WP_090828189.1 or (WP_090828189.1 and WP_090828191.1).
- Acetoacetyl-ACP + 14 H+ + 4 Malonyl-[acyl-carrier protein] + 10 NADPH → 4 Acyl carrier protein + 4 CO2 + Dodecanoyl-ACP (n-C12:0ACP) + 5 H2O + 10 NADP+ in the cytosol. Fatty acid biosynthesis (n-C12:0), encoded by WP_090826486.1 and WP_090828190.1 and WP_090828192.1 and WP_090828769.1.
- Acyl carrier protein + Acetyl-CoA ⇌ Acetyl-ACP + CoA in the cytosol. Acetyl-CoA ACP transacylase (EC 2.3.1.86), encoded by WP_090828188.1 or WP_090828192.1 or (WP_090828188.1 and WP_090828191.1).
- Acetyl-ACP + H+ + Malonyl-[acyl-carrier protein] → Acyl carrier protein + Acetoacetyl-ACP + CO2 in the cytosol. Beta-ketoacyl-ACP synthase (EC 2.3.1.86), encoded by WP_090828192.1 or WP_090829077.1.
- Acetoacetyl-ACP + 17 H+ + 5 Malonyl-[acyl-carrier protein] + 12 NADPH → 5 Acyl carrier protein + 5 CO2 + 6 H2O + Myristoyl-ACP (n-C14:0ACP) + 12 NADP+ in the cytosol. Fatty acid biosynthesis (n-C14:0), encoded by WP_090826486.1 and WP_090828190.1 and WP_090828192.1 and WP_090828769.1.
- Acetoacetyl-ACP + 20 H+ + 6 Malonyl-[acyl-carrier protein] + 14 NADPH → 6 Acyl carrier protein + 6 CO2 + 7 H2O + 14 NADP+ + Palmitoyl-ACP (n-C16:0ACP) in the cytosol. Fatty acid biosynthesis (n-C16:0), encoded by WP_090826486.1 and WP_090828190.1 and WP_090828192.1 and WP_090828769.1.
- Dodecanoyl-ACP (n-C12:0ACP) + 2 H+ + Malonyl-[acyl-carrier protein] + NADPH → (R)-3-Hydroxytetradecanoyl-[acyl-carrier protein] + Acyl carrier protein + CO2 + NADP+ in the cytosol. 3-hydroxy-myristoyl-ACP synthesis, encoded by WP_090828190.1 and WP_090828192.1.
- Acetyl-CoA + H+ + Malonyl-[acyl-carrier protein] → Acetoacetyl-ACP + CO2 + CoA in the cytosol. Beta-ketoacyl-ACP synthase (2) (EC 2.3.1.180), encoded by WP_090828188.1 or WP_090828192.1.
- H+ + Malonyl-[acyl-carrier protein] → Acetyl-ACP + CO2 in the cytosol. Malonyl-ACP decarboxylase (EC 4.1.1.87), encoded by WP_090828192.1.
- 3-Oxododecanoyl-CoA + CoA → Acetyl-CoA + Decanoyl-CoA (n-C10:0CoA) in the cytosol. Acetyl-CoA C-acyltransferase (decanoyl-CoA) (r) (EC 2.3.1.9), encoded by WP_090828948.1.
- H2O + 0.02 CDPdiacylglycerol (E coli) → CMP + 2 H+ + 0.02 Phosphatidate (E.coli) in the cytosol. CDP-Diacylglycerol pyrophostatase (Ecoli), no gene assigned.
- CTP + H+ + 0.02 Phosphatidate (E.coli) ⇌ Diphosphate + 0.02 CDPdiacylglycerol (E coli) in the cytosol. CDP-Diacylglycerol synthetase (Ecoli), encoded by WP_090826471.1.
- 3-Oxododecanoyl-CoA + H+ + NADH ⇌ (S)-3-Hydroxydodecanoyl-CoA + NAD+ in the cytosol. 3-hydroxyacyl-CoA dehydrogenase (3-oxododecanoyl-CoA) (EC 1.1.1.35), encoded by WP_090829018.1.
- (S)-3-Hydroxydodecanoyl-CoA + NAD+ → 3-Oxododecanoyl-CoA + H+ + NADH in the cytosol. 3-hydroxyacyl-CoA dehydrogenase (3-oxododecanoyl-CoA) (EC 1.1.1.35), encoded by WP_090828070.1.

Genes: WP_090828948.1, WP_090828333.1, WP_090828334.1, WP_090828525.1, WP_090828613.1, WP_090828951.1, WP_090828188.1, WP_090828192.1, WP_090828191.1, WP_090826486.1, WP_090828190.1, WP_090828769.1, WP_090828070.1, WP_090826471.1, WP_090829018.1, WP_090829077.1, WP_090828189.1